Organism: Echinococcus granulosus. Proteins placed by automatic annotation (unreviewed entries).

Sub-pathway: glutathione from L-cysteine and L-glutamate
Step 1 of 2: glutamate--cysteine ligase (EC 6.3.2.2). Genes: EGR_00133 (W6VD41)
  L-cysteine + L-glutamate + ATP = gamma-L-glutamyl-L-cysteine + ADP + phosphate + H(+) [RHEA:13285]
Step 2 of 2: glutathione synthase (EC 6.3.2.3). Genes: EGR_03582 (W6UKD0)
  gamma-L-glutamyl-L-cysteine + glycine + ATP = glutathione + ADP + phosphate + H(+) [RHEA:13557]

Pathway: glutathione biosynthesis (sulfur metabolism) in Echinococcus granulosus.
